One subsystem of Lelliottia_amnigena_S13_bc13__testmultiplegenomes_RAST_fbamodel_SEED_model (TheMEMOLab/SalmonMicrobialGenomeAtlas_SMGA), a genome-scale metabolic model of Lelliottia amnigena: 18 reactions and 26 genes.
The model file names no subsystems; reactions are grouped by the subsystem or pathway that their identifiers have in BiGG, VMH, KEGG or MetaCyc, so a group may be only a fragment of its pathway.

- NAD + NADPH → NADH + NADP in the cytosol_0. NADPH:NAD+ oxidoreductase (B-specific) (EC 1.6.1.1, 1.6.1.2, 1.6.1.3), encoded by Lelliottia_amnigena_S13_bc13__testmultiplegenomes.RAST.CDS.1734 or Lelliottia_amnigena_S13_bc13__testmultiplegenomes.RAST.CDS.4024 or Lelliottia_amnigena_S13_bc13__testmultiplegenomes.RAST.CDS.1734 or Lelliottia_amnigena_S13_bc13__testmultiplegenomes.RAST.CDS.1733.
- ATP + NAD ⇌ NADP + ADP + H+ in the cytosol_0. ATP:NAD+ 2'-phosphotransferase (EC 2.7.1.23), encoded by Lelliottia_amnigena_S13_bc13__testmultiplegenomes.RAST.CDS.5183.
- H2O + NAD → AMP + 2 H+ + Nicotinamide ribonucleotide in the cytosol_0. NAD+ phosphohydrolase (EC 3.6.1.22, 3.6.1.9), encoded by Lelliottia_amnigena_S13_bc13__testmultiplegenomes.RAST.CDS.3605.
- H2O + Nicotinamide ribonucleotide → Phosphate + N-Ribosylnicotinamide in the cytosol_0. Nicotinamide ribonucleotide phosphohydrolase (EC 3.1.3.5), encoded by Lelliottia_amnigena_S13_bc13__testmultiplegenomes.RAST.CDS.3554 or (Lelliottia_amnigena_S13_bc13__testmultiplegenomes.RAST.CDS.2330 or Lelliottia_amnigena_S13_bc13__testmultiplegenomes.RAST.CDS.2786 or Lelliottia_amnigena_S13_bc13__testmultiplegenomes.RAST.CDS.2331) or (Lelliottia_amnigena_S13_bc13__testmultiplegenomes.RAST.CDS.4990 or Lelliottia_amnigena_S13_bc13__testmultiplegenomes.RAST.CDS.4989).
- Phosphate + N-Ribosylnicotinamide ⇌ H+ + Nicotinamide + Ribose 1-phosphate in the cytosol_0. N-Ribosylnicotinamide:orthophosphate ribosyltransferase (EC 2.4.2.1), encoded by Lelliottia_amnigena_S13_bc13__testmultiplegenomes.RAST.CDS.3227.
- H2O + Nicotinamide → NH3 + Niacin in the cytosol_0. Nicotinamide amidohydrolase (EC 3.5.1.19, 3.5.1.4), encoded by Lelliottia_amnigena_S13_bc13__testmultiplegenomes.RAST.CDS.1977.
- H2O + ATP + PRPP + Niacin → ADP + Phosphate + PPi + H+ + Nicotinate ribonucleotide in the cytosol_0. nicotinic acid mononucleotide pyrophosphorylase (EC 2.4.2.11, 6.3.4.21), encoded by Lelliottia_amnigena_S13_bc13__testmultiplegenomes.RAST.CDS.2269.
- H2O + Nicotinate ribonucleotide → Phosphate + Nicotinate D-ribonucleoside in the cytosol_0. Nicotinate D-ribonucleotide phosphohydrolase (EC 3.1.3.5), encoded by (Lelliottia_amnigena_S13_bc13__testmultiplegenomes.RAST.CDS.4989 or Lelliottia_amnigena_S13_bc13__testmultiplegenomes.RAST.CDS.4990) or (Lelliottia_amnigena_S13_bc13__testmultiplegenomes.RAST.CDS.2331 or Lelliottia_amnigena_S13_bc13__testmultiplegenomes.RAST.CDS.2786 or Lelliottia_amnigena_S13_bc13__testmultiplegenomes.RAST.CDS.2330) or (Lelliottia_amnigena_S13_bc13__testmultiplegenomes.RAST.CDS.4990 or Lelliottia_amnigena_S13_bc13__testmultiplegenomes.RAST.CDS.103 or Lelliottia_amnigena_S13_bc13__testmultiplegenomes.RAST.CDS.4049 or Lelliottia_amnigena_S13_bc13__testmultiplegenomes.RAST.CDS.4989).
- Phosphate + Nicotinate D-ribonucleoside ⇌ H+ + Niacin + Ribose 1-phosphate in the cytosol_0. Nicotinate D-ribonucleoside:orthophosphate ribosyltransferase (EC 2.4.2.1), encoded by Lelliottia_amnigena_S13_bc13__testmultiplegenomes.RAST.CDS.3227.
- PPi + Nicotinate ribonucleotide ⇌ PRPP + Niacin in the cytosol_0. Nicotinate D ribonucleotide diphosphate phosphoribosyltransferase (EC 2.4.2.11), encoded by Lelliottia_amnigena_S13_bc13__testmultiplegenomes.RAST.CDS.2269.
- H+ + PRPP + Quinolinate → CO2 + PPi + Nicotinate ribonucleotide in the cytosol_0. Nicotinate nucleotide pyrophosphate phosphoribosyltransferase carboxylating (EC 2.4.2.19), encoded by Lelliottia_amnigena_S13_bc13__testmultiplegenomes.RAST.CDS.3100.
- H2O + Nicotinamide ribonucleotide ⇌ NH3 + Nicotinate ribonucleotide in the cytosol_0. Nicotinamide-D-ribonucleotide amidohydrolase (EC 3.5.1.42), encoded by Lelliottia_amnigena_S13_bc13__testmultiplegenomes.RAST.CDS.5087 or Lelliottia_amnigena_S13_bc13__testmultiplegenomes.RAST.CDS.5038.
- ATP + Nicotinate ribonucleotide ⇌ PPi + Deamido-NAD in the cytosol_0. ATP:nicotinamide-nucleotide adenylyltransferase (EC 2.7.7.1, 2.7.7.18), encoded by Lelliottia_amnigena_S13_bc13__testmultiplegenomes.RAST.CDS.2590 or Lelliottia_amnigena_S13_bc13__testmultiplegenomes.RAST.CDS.2591.
- ATP + NH3 + Deamido-NAD → NAD + PPi + AMP + 2 H+ in the cytosol_0. deamido NAD plus ammonia ligase AMP forming (EC 6.3.1.5, 6.3.5.1), encoded by Lelliottia_amnigena_S13_bc13__testmultiplegenomes.RAST.CDS.1944.
- ATP + N-Ribosylnicotinamide → ADP + H+ + Nicotinamide ribonucleotide in the cytosol_0. ATP:N-ribosylnicotinamide 5'-phosphotransferase (EC 2.7.1.22), encoded by Lelliottia_amnigena_S13_bc13__testmultiplegenomes.RAST.CDS.3221.
- ATP + Nicotinamide ribonucleotide → NAD + PPi in the cytosol_0. ATP:nicotinamide-nucleotide adenylyltransferase (EC 2.7.7.1, 2.7.7.18), encoded by Lelliottia_amnigena_S13_bc13__testmultiplegenomes.RAST.CDS.3221 or (Lelliottia_amnigena_S13_bc13__testmultiplegenomes.RAST.CDS.2591 or Lelliottia_amnigena_S13_bc13__testmultiplegenomes.RAST.CDS.2590).
- O2 + L-Aspartate → H2O2 + H+ + Iminoaspartate in the cytosol_0. L aspartate oxygen oxidoreductase (EC 1.4.3.16), encoded by Lelliottia_amnigena_S13_bc13__testmultiplegenomes.RAST.CDS.18 or Lelliottia_amnigena_S13_bc13__testmultiplegenomes.RAST.CDS.17.
- Glycerone-phosphate + Iminoaspartate → 2 H2O + Phosphate + Quinolinate in the cytosol_0. glycerone phosphate iminosuccinate alkyltransferase cyclizing (EC 2.5.1.72), encoded by Lelliottia_amnigena_S13_bc13__testmultiplegenomes.RAST.CDS.2507.

Subsystem: Nicotinate and nicotinamide metabolism